S-adenosyl-L-methionine biosynthesis in Lacibacter luteus

Class: Amino-acid biosynthesis. Proteins placed by automatic annotation (unreviewed entries).

Sub-pathway: S-adenosyl-L-methionine from L-methionine
Step 1 of 1: methionine adenosyltransferase (EC 2.5.1.6). Genes: metK (ESA94_00185, A0A4Q1CKJ5)
  L-methionine + ATP + H2O = S-adenosyl-L-methionine + phosphate + diphosphate [RHEA:21080]
